glycolysis > unclear/dually targeted > pyruvate kinase (PK);glycolysis > cytosolic branch
Chlamydomonas reinhardtii, MapMan bin assignment (MapMan 3, JGI v5.5)

Parent bin: glycolysis > unclear/dually targeted > pyruvate kinase (PK);glycolysis
Child terms with annotated genes: glycolysis > unclear/dually targeted > pyruvate kinase (PK);glycolysis > cytosolic branch > pyruvate kinase (PK);lipid metabolism (1)

glycolysis > unclear/dually targeted > pyruvate kinase (PK);glycolysis > cytosolic branch > pyruvate kinase (PK);lipid metabolism (1):
- CHLRE_02g147900v5 (uncharacterized protein)
